Organism: Hordeum vulgare

Inferred computationally, by protein orthology, from the curated rice pathway; names of forms and residue numbers follow that pathway's proteins.

Steps (the source gives no order):

(1) delphinidin 3,5,3'-triglucoside+caffeoyl-CoA->delphinidin 3-O-glucosyl-5-O-caffeoylglucoside-3'-O-glucoside+coenzyme A
Equation: delphinidin 3,5,3'-triglucoside + caffeoyl-CoA => delphinidin 3-O-glucosyl-5-O-caffeoylglucoside-3'-O-glucoside + CoA-SH
Compartment: cytosol
Catalyst: LOC123431112, acyltransferase activity, transferring groups other than amino-acyl groups (EC 2.3.1)
Where:
  delphinidin 3,5,3'-triglucoside = delphinidin 3,3',5-tri-O-glucoside
  CoA-SH = coenzyme A(4-)

(2) delphinidin-3,5-diglucoside+caffeoyl-CoA->delphinidin 3-O-glucosyl-5-O-caffeoylglucoside+coenzyme A
Equation: delphinidin-3,5-diglucoside + caffeoyl-CoA => delphinidin 3-O-glucosyl-5-O-caffeoylglucoside + CoA-SH
Compartment: cytosol
Catalyst: LOC123431112, anthocyanin 5-(6'''-hydroxycinnamoyltransferase) activity (EC 2.3.1.153)

Genes (1): LOC123431112

Name of the pathway: Gentiodelphin biosynthesis
Plant Reactome R-HVU-1119550; GO: anthocyanin-containing compound biosynthetic process (GO:0009718)

Parent pathway: Secondary metabolism